Na+-translocating Fd:NADH oxidoreductase in Casimicrobium huifangae SJ-1

Genome GCF_009746125.1 (Betaproteobacteria); 2 of 6 orthologous groups present.

- RnfB, Na+-translocating ferredoxin:NAD+ oxidoreductase RNF, RnfB subunit (COG2878; EC 7.2.1.2): FKL89_RS15485 (WP_156863653.1, 211 aa)
- RnfD, Na+-translocating ferredoxin:NAD+ oxidoreductase  RNF, RnfD subunit (COG4658; EC 7.2.1.2): FKL89_RS07360 (WP_162527432.1, 315 aa)
Not found in this genome: RnfA (COG4657), RnfC (COG4656), RnfE (COG4660), RnfG (COG4659)
